A KEGG organism pathway
Organism: Blautia hydrogenotrophica (Prokaryotes > Bacteria > Clostridia > Blautia)
Genes are placed on KEGG's reference pathway by orthology. The organism may not use every step.

[Reactions]
Nicotinate D-ribonucleotide <=> Deamino-NAD+. ATP + Nicotinate D-ribonucleotide <=> Diphosphate + Deamino-NAD+ (R03005, EC 2.7.7.18). Catalysed by nicotinate-nucleotide adenylyltransferase: nadD_1 (BLHYD_16480).
Deamino-NAD+ => NAD+. ATP + Deamino-NAD+ + L-Glutamine + H2O <=> AMP + Diphosphate + NAD+ + L-Glutamate (R00257, EC 6.3.5.1). Catalysed by NAD+ synthase (glutamine-hydrolysing): nadE (BLHYD_26730).
Nicotinate D-ribonucleotide <=> Nicotinate. Nicotinate D-ribonucleotide + Diphosphate + ADP + Orthophosphate <=> Nicotinate + 5-Phospho-alpha-D-ribose 1-diphosphate + ATP + H2O + H+ (R01724, EC 6.3.4.21). Catalysed by nicotinate phosphoribosyltransferase: pncB2 (BLHYD_00480).
Nicotinate D-ribonucleotide => Nicotinate D-ribonucleoside. Nicotinate D-ribonucleotide + H2O <=> Nicotinate D-ribonucleoside + Orthophosphate (R03346, EC 3.1.3.5). Catalysed by 5'/3'-nucleotidase: surE (BLHYD_14880).
Nicotinate D-ribonucleoside <=> Nicotinate. Nicotinate D-ribonucleoside + Orthophosphate <=> Nicotinate + alpha-D-Ribose 1-phosphate + H+ (R02295, EC 2.4.2.1). Catalysed by purine-nucleoside phosphorylase: deoD_2 (BLHYD_27000).
Deamino-NAD+ => Nicotinate D-ribonucleotide. Deamino-NAD+ + H2O <=> AMP + Nicotinate D-ribonucleotide (R03004, EC 3.6.1.22). Catalysed by NAD+ diphosphatase: nudC (BLHYD_24680).
NAD+ => Nicotinamide D-ribonucleotide. NAD+ + H2O <=> AMP + Nicotinamide D-ribonucleotide (R00103, EC 3.6.1.22). Catalysed by NAD+ diphosphatase: nudC.
Nicotinamide D-ribonucleotide <=> NAD+. ATP + Nicotinamide D-ribonucleotide <=> Diphosphate + NAD+ (R00137, EC 2.7.7.18). Catalysed by nicotinate-nucleotide adenylyltransferase: nadD_1.
NAD+ => NADP+. ATP + NAD+ <=> ADP + NADP+ (R00104, EC 2.7.1.23). Catalysed by NAD+ kinase: nadK (BLHYD_20640).
NAD+ => Nicotinamide. NAD+ + Histone N6-acetyl-L-lysine + H2O <=> Nicotinamide + Histone-L-lysine + O-Acetyl-ADP-ribose + H+ (R10633, EC 2.3.1.286). Catalysed by NAD-dependent protein deacetylase/lipoamidase: cobB_1 (BLHYD_07390), cobB_2 (BLHYD_20840).
NAD+ => Nicotinamide. NAD+ + Protein N6-acetyl-L-lysine + H2O <=> Nicotinamide + Protein lysine + O-Acetyl-ADP-ribose + H+ (R10634, EC 2.3.1.286). Catalysed by NAD-dependent protein deacetylase/lipoamidase: cobB_1, cobB_2.
Nicotinamide D-ribonucleotide => Nicotinamide-beta-riboside. Nicotinamide D-ribonucleotide + H2O <=> Nicotinamide-beta-riboside + Orthophosphate (R02323, EC 3.1.3.5). Catalysed by 5'/3'-nucleotidase: surE.
Nicotinamide-beta-riboside <=> Nicotinamide. Nicotinamide-beta-riboside + Orthophosphate <=> Nicotinamide + alpha-D-Ribose 1-phosphate (R02294, EC 2.4.2.1). Catalysed by purine-nucleoside phosphorylase: deoD_2.

Name of this pathway: Nicotinate and nicotinamide metabolism - Blautia hydrogenotrophica
KEGG pathway bhv00760
Class: Metabolism > Metabolism of cofactors and vitamins
